# alpha-Linolenic acid metabolism - Gorilla gorilla gorilla (western lowland gorilla)
KEGG pathway ggo00592
Organism: Gorilla gorilla gorilla (western lowland gorilla) (Eukaryotes > Animals > Mammals > Primates)
Derived from the reference map by orthology, which does not show that the pathway is active here.
Class: Metabolism > Lipid metabolism

Reactions
* OPC8-CoA => trans-2-Enoyl-OPC8-CoA. OPC8-CoA + FAD <=> trans-2-Enoyl-OPC8-CoA + FADH2 (R07888, EC 1.3.3.6). Catalysed by acyl-CoA oxidase: ACOX3 (101152360), ACOX1 (101145668).
* 3-Oxo-OPC8-CoA => OPC6-CoA. OPC6-CoA + Acetyl-CoA <=> CoA + 3-Oxo-OPC8-CoA (R07891, EC 2.3.1.16). Catalysed by acetyl-CoA acyltransferase 1: ACAA1 (101141231).
* OPC6-CoA => trans-2-Enoyl-OPC6-CoA. OPC6-CoA + FAD <=> trans-2-Enoyl-OPC6-CoA + FADH2 (R07892, EC 1.3.3.6). Catalysed by acyl-CoA oxidase: ACOX3, ACOX1.
* 3-Oxo-OPC6-CoA => OPC4-CoA. OPC4-CoA + Acetyl-CoA <=> CoA + 3-Oxo-OPC6-CoA (R07895, EC 2.3.1.16). Catalysed by acetyl-CoA acyltransferase 1: ACAA1.
* OPC4-CoA => trans-2-Enoyl-OPC4-CoA. OPC4-CoA + FAD <=> trans-2-Enoyl-OPC4-CoA + FADH2 (R07896, EC 1.3.3.6). Catalysed by acyl-CoA oxidase: ACOX3, ACOX1.
* 3-Oxo-OPC4-CoA => (+)-7-Isojasmonic acid CoA. (+)-7-Isojasmonic acid CoA + Acetyl-CoA <=> CoA + 3-Oxo-OPC4-CoA (R07899, EC 2.3.1.16). Catalysed by acetyl-CoA acyltransferase 1: ACAA1.
* (9Z,12Z,15Z)-Octadecatrienoic acid => Stearidonic acid. (9Z,12Z,15Z)-Octadecatrienoic acid + Reduced acceptor + Oxygen <=> Stearidonic acid + Acceptor + 2 H2O (R07861, EC 1.14.19.-). Catalysed by acyl-CoA 6-desaturase (Delta-6 desaturase): FADS2 (109024898).
* Phosphatidylcholine => (9Z,12Z,15Z)-Octadecatrienoic acid. Phosphatidylcholine + H2O <=> 1-Acyl-sn-glycero-3-phosphocholine + (9Z,12Z,15Z)-Octadecatrienoic acid (R07859, EC 3.1.1.4). Catalysed by secretory phospholipase A2: PLA2G12A (101149596), PLA2G1B (101131065), PLA2G3 (101128257), PLA2G2C (101127421), PLA2G5 (101152432), PLA2G2D (101153162), PLA2G2E (101151003), PLA2G2F (101153531), PLA2G2A (101151354), PLA2G10 (101151897), PLA2G12B (101125614), 115932643, 115933348; phospholipase B1, membrane-associated: PLB1 (101128893); cytosolic phospholipase A2: PLA2G4D (109025233), PLA2G4C (101126764), PLA2G4E (101137812), PLA2G4F (101138793), PLA2G4A (101147399); calcium-independent phospholipase A2: PLA2G6 (101154603); HRAS-like suppressor 3: PLAAT3 (101139742), PLAAT2 (101139364).
* Phosphatidylcholine => (9Z,12Z,15Z)-Octadecatrienoic acid. Phosphatidylcholine + H2O <=> 2-Acyl-sn-glycero-3-phosphocholine + (9Z,12Z,15Z)-Octadecatrienoic acid (R07860, EC 3.1.1.32). Catalysed by HRAS-like suppressor 3: PLAAT3, PLAAT2.
